A KEGG organism pathway
Organism: Pollutimonas sp. M17 (Prokaryotes > Bacteria > Betaproteobacteria > Pollutimonas)
Genes are placed on KEGG's reference pathway by orthology. The organism may not use every step.

Reaction sequence 1
1. Sedoheptulose 7-phosphate <=> D-glycero-beta-D-manno-Heptose 7-phosphate (R05645, EC 5.3.1.28). Catalysed by D-sedoheptulose 7-phosphate isomerase: OEG81_16275.
2. D-glycero-beta-D-manno-Heptose 7-phosphate => D-glycero-beta-D-manno-Heptose 1,7-bisphosphate. ATP + D-glycero-beta-D-manno-Heptose 7-phosphate <=> ADP + D-glycero-beta-D-manno-Heptose 1,7-bisphosphate (R05646, EC 2.7.1.167). Catalysed by D-glycero-beta-D-manno-heptose-7-phosphate kinase: rfaE1 (OEG81_11015).
3. D-glycero-beta-D-manno-Heptose 1,7-bisphosphate => D-glycero-beta-D-manno-Heptose 1-phosphate. D-glycero-beta-D-manno-Heptose 1,7-bisphosphate + H2O <=> D-glycero-beta-D-manno-Heptose 1-phosphate + Orthophosphate (R05647, EC 3.1.3.82). Catalysed by D-glycero-D-manno-heptose 1,7-bisphosphate phosphatase: gmhB (OEG81_04150), OEG81_16675.
4. D-glycero-beta-D-manno-Heptose 1-phosphate => ADP-D-glycero-beta-D-manno-heptose. ATP + D-glycero-beta-D-manno-Heptose 1-phosphate <=> Diphosphate + ADP-D-glycero-beta-D-manno-heptose (R05644, EC 2.7.7.70). Catalysed by D-glycero-beta-D-manno-heptose 1-phosphate adenylyltransferase: OEG81_16100.
5. ADP-D-glycero-beta-D-manno-heptose <=> ADP-L-glycero-beta-D-manno-heptose (R05176, EC 5.1.3.20). Catalysed by ADP-L-glycero-D-manno-heptose 6-epimerase: rfaD (OEG81_11010).

Reaction sequence 2
1. D-Ribulose 5-phosphate <=> D-Arabinose 5-phosphate. D-Arabinose 5-phosphate <=> D-Ribulose 5-phosphate (R01530, EC 5.3.1.13). Catalysed by arabinose-5-phosphate isomerase: OEG81_16215.
2. D-Arabinose 5-phosphate => 3-Deoxy-D-manno-octulosonate 8-phosphate. 3-Deoxy-D-manno-octulosonate 8-phosphate + Orthophosphate <=> Phosphoenolpyruvate + D-Arabinose 5-phosphate + H2O (R03254, EC 2.5.1.55). Catalysed by 2-dehydro-3-deoxyphosphooctonate aldolase (KDO 8-P synthase): kdsA (OEG81_05825).
3. 3-Deoxy-D-manno-octulosonate 8-phosphate => 3-Deoxy-D-manno-octulosonate. 3-Deoxy-D-manno-octulosonate 8-phosphate + H2O <=> 3-Deoxy-D-manno-octulosonate + Orthophosphate (R03350, EC 3.1.3.45). Catalysed by 3-deoxy-D-manno-octulosonate 8-phosphate phosphatase (KDO 8-P phosphatase): OEG81_16220.
4. 3-Deoxy-D-manno-octulosonate => CMP-3-deoxy-D-manno-octulosonate. CTP + 3-Deoxy-D-manno-octulosonate <=> Diphosphate + CMP-3-deoxy-D-manno-octulosonate (R03351, EC 2.7.7.38). Catalysed by 3-deoxy-manno-octulosonate cytidylyltransferase (CMP-KDO synthetase): kdsB (OEG81_07590).

Reaction sequence 3
1. D-Glucose 1-phosphate => dTDP-glucose. dTTP + D-Glucose 1-phosphate <=> Diphosphate + dTDP-glucose (R02328, EC 2.7.7.24). Catalysed by glucose-1-phosphate thymidylyltransferase: rfbA (OEG81_01515).
2. dTDP-glucose => dTDP-4-oxo-6-deoxy-D-glucose. dTDP-glucose <=> dTDP-4-oxo-6-deoxy-D-glucose + H2O (R06513, EC 4.2.1.46). Catalysed by dTDP-glucose 4,6-dehydratase: rffG (OEG81_00960).
3. dTDP-4-oxo-6-deoxy-D-glucose <=> dTDP-4-dehydro-beta-L-rhamnose (R06514, EC 5.1.3.13). Catalysed by dTDP-4-dehydrorhamnose 3,5-epimerase: rfbC (OEG81_00865), rfbC (OEG81_01510), OEG81_06735.
4. dTDP-4-dehydro-beta-L-rhamnose => dTDP-L-rhamnose. dTDP-L-rhamnose + NADP+ <=> dTDP-4-dehydro-beta-L-rhamnose + NADPH + H+ (R02777, EC 1.1.1.133). Catalysed by dTDP-4-dehydrorhamnose reductase: rfbD (OEG81_00870), rfbD (OEG81_01520).

Reaction sequence 4
1. UDP-N-acetyl-alpha-D-glucosamine => UDP-N-acetyl-2-amino-2-deoxy-D-glucuronate. UDP-N-acetyl-alpha-D-glucosamine + 2 NAD+ + H2O <=> UDP-N-acetyl-2-amino-2-deoxy-D-glucuronate + 2 NADH + 2 H+ (R00421, EC 1.1.1.136). Catalysed by UDP-N-acetyl-D-glucosamine/UDP-N-acetyl-D-galactosamine dehydrogenase: tviB (OEG81_14405).
2. UDP-N-acetyl-2-amino-2-deoxy-D-glucuronate <=> UDP-N-acetyl-D-galactosaminuronic acid (R08706, EC 5.1.3.45). Catalysed by UDP-N-acetylglucosamine/UDP-N-acetyl-alpha-D-glucosaminouronate 4-epimerase: OEG81_14400.
3. From the substrate of step 1: UDP-N-acetyl-alpha-D-glucosamine <=> UDP-N-acetyl-D-galactosamine (R00418, EC 5.1.3.7). Catalysed by UDP-N-acetylglucosamine/UDP-N-acetyl-alpha-D-glucosaminouronate 4-epimerase: OEG81_14400.
4. UDP-N-acetyl-D-galactosamine => UDP-N-acetyl-D-galactosaminuronic acid. UDP-N-acetyl-D-galactosamine + 2 NAD+ + H2O <=> UDP-N-acetyl-D-galactosaminuronic acid + 2 NADH + 2 H+ (R06894, EC 1.1.1.-). Catalysed by UDP-N-acetyl-D-glucosamine/UDP-N-acetyl-D-galactosamine dehydrogenase: tviB.

Reaction sequence 5
1. GDP-mannose => GDP-4-dehydro-6-deoxy-D-mannose. GDP-mannose <=> GDP-4-dehydro-6-deoxy-D-mannose + H2O (R00888, EC 4.2.1.47). Catalysed by GDPmannose 4,6-dehydratase: OEG81_01135, gmd (OEG81_01245).
2. GDP-4-dehydro-6-deoxy-D-mannose => GDP-L-fucose. GDP-L-fucose + NADP+ <=> GDP-4-dehydro-6-deoxy-D-mannose + NADPH + H+ (R05692, EC 1.1.1.271). Catalysed by GDP-L-fucose synthase: OEG81_01250.

Reaction sequence 6 (genes listed for only part of it)
1. D-Glucose 1-phosphate <=> CDP-glucose. CTP + D-Glucose 1-phosphate <=> Diphosphate + CDP-glucose (R00956, EC 2.7.7.33). Catalysed by glucose-1-phosphate cytidylyltransferase: rfbF (OEG81_06745).
2. CDP-glucose => CDP-4-dehydro-6-deoxy-D-glucose. CDP-glucose <=> CDP-4-dehydro-6-deoxy-D-glucose + H2O (R02426, EC 4.2.1.45). Catalysed by CDP-glucose 4,6-dehydratase: rfbG (OEG81_06740).
3. CDP-4-dehydro-6-deoxy-D-glucose => CDP-4-dehydro-3,6-dideoxy-D-glucose. CDP-4-dehydro-3,6-dideoxy-D-glucose + NAD+ + H2O <=> CDP-4-dehydro-6-deoxy-D-glucose + NADH + H+ (R03391, EC 1.17.1.1). Catalysed by CDP-4-dehydro-6-deoxyglucose reductase, E3: OEG81_10640. Alternatively: CDP-4-dehydro-3,6-dideoxy-D-glucose + NADP+ + H2O <=> CDP-4-dehydro-6-deoxy-D-glucose + NADPH + H+ (R03392, EC 1.17.1.1). Catalysed by CDP-4-dehydro-6-deoxyglucose reductase, E3: OEG81_10640.
4. CDP-4-dehydro-3,6-dideoxy-D-glucose => CDP-abequose. Reaction R08711. No gene is listed for this step.

Reaction sequence 7 (genes listed for only part of it)
1. Sedoheptulose 7-phosphate <=> D-glycero-alpha-D-manno-Heptose 7-phosphate (R09769, EC 5.3.1.28). Catalysed by D-sedoheptulose 7-phosphate isomerase: OEG81_16275.
2. D-glycero-alpha-D-manno-Heptose 7-phosphate => D-glycero-alpha-D-manno-Heptose 1,7-bisphosphate. Reaction R09770. No gene is listed for this step.
3. D-glycero-alpha-D-manno-Heptose 1,7-bisphosphate => D-glycero-alpha-D-manno-Heptose 1-phosphate. D-glycero-alpha-D-manno-Heptose 1,7-bisphosphate + H2O <=> D-glycero-alpha-D-manno-Heptose 1-phosphate + Orthophosphate (R09771, EC 3.1.3.83). Catalysed by D-glycero-D-manno-heptose 1,7-bisphosphate phosphatase: gmhB, OEG81_16675.
4. D-glycero-alpha-D-manno-Heptose 1-phosphate => GDP-D-glycero-alpha-D-manno-heptose. Reaction R09772. No gene is listed for this step.

Further reactions
- UDP-N-acetyl-alpha-D-glucosamine => UDP-2-acetamido-2,6-dideoxy-beta-L-arabino-hexos-4-ulose. UDP-N-acetyl-alpha-D-glucosamine <=> UDP-2-acetamido-2,6-dideoxy-beta-L-arabino-hexos-4-ulose + H2O (R09697, EC 4.2.1.115). Catalysed by UDP-N-acetylglucosamine 4,6-dehydratase: pseB (OEG81_01230).
- UDP-N-acetyl-alpha-D-glucosamine => UDP-2-acetamido-4-dehydro-2,6-dideoxyglucose. UDP-N-acetyl-alpha-D-glucosamine <=> UDP-2-acetamido-4-dehydro-2,6-dideoxyglucose + H2O (R10266, EC 4.2.1.135). Catalysed by UDP-N-acetylglucosamine 4,6-dehydratase: OEG81_01300.
- UDP-glucose => UDP-glucuronate. UDP-glucose + H2O + 2 NAD+ <=> UDP-glucuronate + 2 NADH + 2 H+ (R00286, EC 1.1.1.22). Catalysed by UDPglucose 6-dehydrogenase: OEG81_01260, OEG81_09545.
- D-Mannose 1-phosphate <=> GDP-mannose. GTP + D-Mannose 1-phosphate <=> Diphosphate + GDP-mannose (R00885, EC 2.7.7.13). Catalysed by mannose-1-phosphate guanylyltransferase / mannose-6-phosphate isomerase: OEG81_01255.
- D-Glucose 1-phosphate <=> UDP-glucose. UTP + D-Glucose 1-phosphate <=> Diphosphate + UDP-glucose (R00289, EC 2.7.7.9). Catalysed by UTP--glucose-1-phosphate uridylyltransferase: galU (OEG81_01575).
- N-Acetyl-alpha-D-glucosamine 1-phosphate => UDP-N-acetyl-alpha-D-glucosamine. UTP + N-Acetyl-alpha-D-glucosamine 1-phosphate <=> Diphosphate + UDP-N-acetyl-alpha-D-glucosamine (R00416, EC 2.7.7.23). Catalysed by bifunctional UDP-N-acetylglucosamine pyrophosphorylase / glucosamine-1-phosphate N-acetyltransferase: glmU (OEG81_17285).

Compounds on the reference map, across all species
UDP-glucose; UDP-N-acetyl-alpha-D-glucosamine; UDP-alpha-D-galactose; D-Fructose 6-phosphate; GDP-mannose; D-Glucose 1-phosphate; CMP-N-acetylneuraminate; UDP-glucuronate; UDP-N-acetyl-D-galactosamine; N-Acetylneuraminate; D-Mannose 6-phosphate; GDP-L-fucose; CDP-glucose; UDP-D-galacturonate; D-Mannose 1-phosphate; N-Acetyl-D-mannosamine; dTDP-4-dehydro-beta-L-rhamnose; dTDP-glucose; UDP-N-acetyl-D-mannosamine; CDP-4-dehydro-6-deoxy-D-glucose; GDP-4-dehydro-6-deoxy-D-mannose; CDP-abequose; UDP-L-iduronate; GDP-6-deoxy-D-talose; GDP-6-deoxy-D-mannose; dTDP-6-deoxy-beta-L-talose; dTDP-L-rhamnose; CDP-3,6-dideoxy-D-glucose; CDP-3,6-dideoxy-D-mannose; UDP-alpha-D-galactofuranose; dTDP-4-amino-4,6-dideoxy-D-glucose; CDP-4-dehydro-3,6-dideoxy-D-glucose; dTDP-4-amino-4,6-dideoxy-D-galactose; N-Acetyl-alpha-D-glucosamine 1-phosphate; UDP-N-acetyl-2-amino-2-deoxy-D-glucuronate; UDP-2-acetamido-4-dehydro-2,6-dideoxyglucose; UDP-2-acetamido-4-amino-2,4,6-trideoxy-alpha-D-glucose; dTDP-4-acetamido-4,6-dideoxy-D-glucose; UDP-N-acetyl-D-mannosaminouronate; dTDP-D-fucose; dTDP-4-oxo-6-deoxy-D-glucose; dTDP-3-oxo-6-deoxy-D-glucose; dTDP-3-amino-3,6-dideoxy-D-glucose; UDP-N-acetyl-D-galactosaminuronic acid; CDP-4-dehydro-3,6-dideoxy-D-glucose epimer; CDP-ascarylose; UDP-2,3-diacetamido-2,3-dideoxy-alpha-D-glucuronate; UDP-2,3-diacetamido-2,3-dideoxy-alpha-D-mannuronate; UDP-2-acetamido-2,6-dideoxy-beta-L-arabino-hexos-4-ulose; dTDP-3-amino-3,6-dideoxy-alpha-D-galactopyranose; dTDP-3-dehydro-6-deoxy-alpha-D-galactopyranose; UDP-4-amino-4,6-dideoxy-N-acetyl-beta-L-altrosamine; UDP-2,4-bis(acetamido)-2,4,6-trideoxy-beta-L-altropyranose; 2,4-Bis(acetamido)-2,4,6-trideoxy-beta-L-altropyranose; Pseudaminic acid; CMP-pseudaminic acid; dTDP-3-acetamido-3,6-dideoxy-alpha-D-galactopyranose; UDP-2-acetamido-3-amino-2,3-dideoxy-alpha-D-glucuronate; UDP-2-acetamido-2-deoxy-alpha-D-ribo-hex-3-uluronate; dTDP-4-acetamido-4,6-dideoxy-alpha-D-galactose; GDP-4-dehydro-3,6-dideoxy-alpha-D-mannose; GDP-beta-L-colitose; GDP-4-amino-4,6-dideoxy-alpha-D-mannose; GDP-4-acetamido-4,6-dideoxy-alpha-D-mannose; dTDP-alpha-D-fucofuranose; UDP-2-acetamido-2,6-dideoxy-beta-L-talose; UDP-2-acetamido-2,6-dideoxy-beta-L-lyxo-4-hexulose; UDP-N-acetyl-beta-L-fucosamine; UDP-2-acetamido-2-deoxy-alpha-D-galacturonamide; UDP-2,3-dideoxy-2-acetamido-3-acetamidino-alpha-D-mannuronic acid; UDP-2-acetamido-4-(D-alanylamino)-2,4,6-trideoxy-alpha-D-glucopyranose; UDP-2-acetamido-4-(D-alanylamino)-2,4,6-trideoxy-alpha-D-mannopyranose; 2-Acetamido-4-(D-alanylamino)-2,4,6-trideoxy-D-mannopyranose; 5-N-Acetyl-7-N-(D-alanyl)-legionaminic acid; CMP-5-N-acetyl-7-N-(D-alanyl)-legionaminic acid; UDP-2,4-diacetamido-2,4,6-trideoxy-beta-L-idose; UDP-2,4-diacetamido-2,4,6-trideoxy-beta-L-gulose; 2,4-Diacetamido-2,4,6-trideoxy-beta-L-gulose; 5,7-Diacetamido-3,5,7,9-tetradeoxy-L-glycero-D-galacto-non-2-ulosonic acid; CMP-5,7-diacetamido-3,5,7,9-tetradeoxy-L-glycero-D-galacto-non-2-ulosonic acid; dTDP-3-acetamido-3,6-dideoxy-alpha-D-glucose; UDP-2-acetamido-2,6-dideoxy-beta-L-mannose; UDP-2-acetamido-2,6-dideoxy-beta-L-glucose; UDP-2-acetamido-2,6-dideoxy-alpha-D-galactose; UDP-2-acetamido-2,6-dideoxy-alpha-D-glucose; UDP-2,6-dideoxy-2-acetamidino-beta-L-galactose; UDP-4-amino-4,6-dideoxy-N-acetyl-beta-L-idosamine; GDP-N-formyl-alpha-D-perosamine; UDP-2-acetamido-4-amino-2,4,6-trideoxy-D-galactose; UDP-2-acetamido-2-deoxy-L-altruronic acid

This pathway is O-Antigen nucleotide sugar biosynthesis - Pollutimonas sp. M17.
KEGG pathway poll00541
Class: Metabolism > Glycan biosynthesis and metabolism

The O-antigen is a repetitive glycan polymer with a repeat unit of two to six sugar residues, and comprises the outermost and immunogenic domain of the lipopolysaccharide (map00540). Most of the sugar residues are derived from nucleotide sugars and the genes for their biosynthesis seem to be well conserved among Gram-negative bacterial species. They include UDP-sugars synthesized from Glc-1P via UDP-Glc or from GlcNAc-1P via UDP-GlcNAc, GDP-sugars synthesized from Fru-6P via GDP-Man, and dTDP-sugars and CDP-sugars synthesized from Glc-1P via dTDP-Glc and CDP-Glc, respectively. CMP-sugars are also synthesized from UDP-GlcNAc. The O-antigen nucleotide sugar biosynthesis genes often form gene clusters with glycosyltransferase genes and other processing genes such as for translocation and polymerization.

Modules complete in this genome
- CMP-KDO biosynthesis, ribulose-5P => CMP-KDO (M00063)
- ADP-LDmanHep biosynthesis, sedoheptulose-7P => ADP-LDmanHep (M00064)
- dTDP-L-Rha biosynthesis, Glc-1P => dTDP-L-Rha (M00793)
- GDP-L-Fuc biosynthesis, GDP-Man => GDP-L-Fuc (M01016)
- UDP-GalNAcA biosynthesis, UDP-GlcNAc => UDP-GalNAcA (M01036)

Related pathways
- Amino sugar and nucleotide sugar metabolism
